MapMan bin: RNA processing > RNA 3'-end processing > snRNA maturation > DSP snRNA processing complex > component DSP4
Species: Carica papaya
Database: MapMan bin assignment (PLAZA 5.0)
Identifier: 16.3.2.1.4
Parent bin: RNA processing > RNA 3'-end processing > snRNA maturation > DSP snRNA processing complex

Genes assigned to this bin (1):
- Cpa.g.sc96.50
